periplasmic NAD degradation

Organism: Saccharomyces cerevisiae S288C
Source: YeastCyc 27.5
This pathway was predicted computationally in this organism.

Identifier: PERIPLASMA-NAD-DEGRADATION
Pathway class: Cofactor, Carrier, and Vitamin Degradation
Evidence: computational

Reactions in order:
1. H2O + NAD+ => 2 H+ + β-nicotinamide D-ribonucleotide + AMP (EC 3.6.1.22; NADPYROPHOSPHAT-RXN)
   enzyme: NADH pyrophosphatase, encoded by NPY1 (YGL067W)
2. AMP + H2O => adenosine + phosphate (EC 3.1.3.5; AMP-DEPHOSPHORYLATION-RXN)
   enzyme: IMP 5'-nucleotidase, encoded by ISN1 (YOR155C)

Genes (2): NPY1, ISN1
